Organism: Lonicera japonica
Source: MapMan bin assignment (PLAZA 5.0)

Genes assigned to this bin (1):
- Lj6A683G52

MapMan bin: Protein biosynthesis > ribosome biogenesis > rRNA biosynthesis > ITS2 rRNA removal > rRNA processing factor (APUM24)
Identifier: 17.1.1.9.3
Parent bin: Protein biosynthesis > ribosome biogenesis > rRNA biosynthesis > ITS2 rRNA removal
